Pyruvate fermentation in Treponema berlinense

Class: Fermentation. Proteins placed by automatic annotation (unreviewed entries).

Sub-pathway: formate from pyruvate
Step 1 of 1: formate C-acetyltransferase (EC 2.3.1.54). Genes: SAMN02745152_00784 (A0A1T4M763)
  formate + acetyl-CoA = pyruvate + CoA [RHEA:11844]
